Urea cycle in Haladaptatus litoreus

Class: Nitrogen metabolism. Proteins placed by automatic annotation (unreviewed entries).

Sub-pathway: L-ornithine and urea from L-arginine
Step 1 of 1: arginase (EC 3.5.3.1). Genes: SAMN05421858_1655 (A0A1N6YNX5)
  L-arginine + H2O = urea + L-ornithine [RHEA:20569]
